Ribosome biogenesis in eukaryotes - Carassius gibelio (silver crucian carp) (part 5 of 25)
KEGG pathway cgib03008
Organism: Carassius gibelio (silver crucian carp) (Eukaryotes > Animals > Fishes > Cypriniformes)
Projected from a reference pathway through KEGG orthologs, so not all of it need apply to this organism.

## Genes
  127989728: 5S ribosomal RNA [K01981]
  127989729: 5S ribosomal RNA [K01981]
  127989730: 5S ribosomal RNA [K01981]
  127989731: 5S ribosomal RNA [K01981]
  127989732: 5S ribosomal RNA [K01981]
  127989733: 5S ribosomal RNA [K01981]
  127989734: 5S ribosomal RNA [K01981]
  127989735: 5S ribosomal RNA [K01981]
  127989736: 5S ribosomal RNA [K01981]
  127989737: 5S ribosomal RNA [K01981]
  127989738: 5S ribosomal RNA [K01981]
  127989739: 5S ribosomal RNA [K01981]
  127989740: 5S ribosomal RNA [K01981]
  127989741: 5S ribosomal RNA [K01981]
  127989742: 5S ribosomal RNA [K01981]
  127989743: 5S ribosomal RNA [K01981]
  127989744: 5S ribosomal RNA [K01981]
  127989745: 5S ribosomal RNA [K01981]
  127989746: 5S ribosomal RNA [K01981]
  127989747: 5S ribosomal RNA [K01981]
  127989748: 5S ribosomal RNA [K01981]
  127989749: 5S ribosomal RNA [K01981]
  127989750: 5S ribosomal RNA [K01981]
  127989751: 5S ribosomal RNA [K01981]
  127989752: 5S ribosomal RNA [K01981]
  127989753: 5S ribosomal RNA [K01981]
  127989754: 5S ribosomal RNA [K01981]
  127989756: 5S ribosomal RNA [K01981]
  127989757: 5S ribosomal RNA [K01981]
  127989758: 5S ribosomal RNA [K01981]
  127989759: 5S ribosomal RNA [K01981]
  127989760: 5S ribosomal RNA [K01981]
  127989761: 5S ribosomal RNA [K01981]
  127989762: 5S ribosomal RNA [K01981]
  127989763: 5S ribosomal RNA [K01981]
  127989764: 5S ribosomal RNA [K01981]
  127989765: 5S ribosomal RNA [K01981]
  127989767: 5S ribosomal RNA [K01981]
  127989768: 5S ribosomal RNA [K01981]
  127989769: 5S ribosomal RNA [K01981]
  127989770: 5S ribosomal RNA [K01981]
  127989771: 5S ribosomal RNA [K01981]
  127989772: 5S ribosomal RNA [K01981]
  127989773: 5S ribosomal RNA [K01981]
  127989774: 5S ribosomal RNA [K01981]
  127989775: 5S ribosomal RNA [K01981]
  127989776: 5S ribosomal RNA [K01981]
  127989778: 5S ribosomal RNA [K01981]
  127989779: 5S ribosomal RNA [K01981]
  127989780: 5S ribosomal RNA [K01981]
  127989781: 5S ribosomal RNA [K01981]
  127989782: 5S ribosomal RNA [K01981]
  127989783: 5S ribosomal RNA [K01981]
  127989784: 5S ribosomal RNA [K01981]
  127989785: 5S ribosomal RNA [K01981]
  127989786: 5S ribosomal RNA [K01981]
  127989787: 5S ribosomal RNA [K01981]
  127989789: 5S ribosomal RNA [K01981]
  127989790: 5S ribosomal RNA [K01981]
  127989791: 5S ribosomal RNA [K01981]
  127989792: 5S ribosomal RNA [K01981]
  127989793: 5S ribosomal RNA [K01981]
  127989794: 5S ribosomal RNA [K01981]
  127989795: 5S ribosomal RNA [K01981]
  127989796: 5S ribosomal RNA [K01981]
  127989797: 5S ribosomal RNA [K01981]
  127989798: 5S ribosomal RNA [K01981]
  127989799: 5S ribosomal RNA [K01981]
  127989800: 5S ribosomal RNA [K01981]
  127989801: 5S ribosomal RNA [K01981]
  127989802: 5S ribosomal RNA [K01981]
  127989803: 5S ribosomal RNA [K01981]
  127989804: 5S ribosomal RNA [K01981]
  127989805: 5S ribosomal RNA [K01981]
  127989806: 5S ribosomal RNA [K01981]
  127989807: 5S ribosomal RNA [K01981]
  127989808: 5S ribosomal RNA [K01981]
  127989809: 5S ribosomal RNA [K01981]
  127989810: 5S ribosomal RNA [K01981]
  127989811: 5S ribosomal RNA [K01981]
  127989812: 5S ribosomal RNA [K01981]
  127989813: 5S ribosomal RNA [K01981]
  127989814: 5S ribosomal RNA [K01981]
  127989815: 5S ribosomal RNA [K01981]
  127989816: 5S ribosomal RNA [K01981]
  127989817: 5S ribosomal RNA [K01981]
  127989818: 5S ribosomal RNA [K01981]
  127989819: 5S ribosomal RNA [K01981]
  127989820: 5S ribosomal RNA [K01981]
  127989821: 5S ribosomal RNA [K01981]
  127989822: 5S ribosomal RNA [K01981]
  127989823: 5S ribosomal RNA [K01981]
  127989824: 5S ribosomal RNA [K01981]
  127989825: 5S ribosomal RNA [K01981]
  127989826: 5S ribosomal RNA [K01981]
  127989827: 5S ribosomal RNA [K01981]
  127989828: 5S ribosomal RNA [K01981]
  127989829: 5S ribosomal RNA [K01981]
  127989830: 5S ribosomal RNA [K01981]
  127989831: 5S ribosomal RNA [K01981]
  127989832: 5S ribosomal RNA [K01981]
  127989833: 5S ribosomal RNA [K01981]
  127989834: 5S ribosomal RNA [K01981]
  127989835: 5S ribosomal RNA [K01981]
  127989836: 5S ribosomal RNA [K01981]
  127989837: 5S ribosomal RNA [K01981]
  127989838: 5S ribosomal RNA [K01981]
  127989839: 5S ribosomal RNA [K01981]
  127989840: 5S ribosomal RNA [K01981]
  127989841: 5S ribosomal RNA [K01981]
  127989842: 5S ribosomal RNA [K01981]
  127989843: 5S ribosomal RNA [K01981]
  127989844: 5S ribosomal RNA [K01981]
  127989845: 5S ribosomal RNA [K01981]
  127989846: 5S ribosomal RNA [K01981]
  127989847: 5S ribosomal RNA [K01981]
  127989848: 5S ribosomal RNA [K01981]
  127989849: 5S ribosomal RNA [K01981]
  127989850: 5S ribosomal RNA [K01981]
  127989851: 5S ribosomal RNA [K01981]
  127989852: 5S ribosomal RNA [K01981]
  127989853: 5S ribosomal RNA [K01981]
  127989854: 5S ribosomal RNA [K01981]
  127989855: 5S ribosomal RNA [K01981]
  127989856: 5S ribosomal RNA [K01981]
  127989857: 5S ribosomal RNA [K01981]
  127989858: 5S ribosomal RNA [K01981]
  127989859: 5S ribosomal RNA [K01981]
  127989860: 5S ribosomal RNA [K01981]
  127989861: 5S ribosomal RNA [K01981]
  127989862: 5S ribosomal RNA [K01981]
  127989863: 5S ribosomal RNA [K01981]
  127989864: 5S ribosomal RNA [K01981]
  127989865: 5S ribosomal RNA [K01981]
  127989866: 5S ribosomal RNA [K01981]
  127989867: 5S ribosomal RNA [K01981]
  127989868: 5S ribosomal RNA [K01981]
  127989870: 5S ribosomal RNA [K01981]
  127989871: 5S ribosomal RNA [K01981]
  127989872: 5S ribosomal RNA [K01981]
  127989873: 5S ribosomal RNA [K01981]
  127989874: 5S ribosomal RNA [K01981]
  127989875: 5S ribosomal RNA [K01981]
  127989876: 5S ribosomal RNA [K01981]
  127989877: 5S ribosomal RNA [K01981]
  127989878: 5S ribosomal RNA [K01981]
  127989879: 5S ribosomal RNA [K01981]
  127989880: 5S ribosomal RNA [K01981]
  127989881: 5S ribosomal RNA [K01981]
  127989882: 5S ribosomal RNA [K01981]
  127989883: 5S ribosomal RNA [K01981]
  127989884: 5S ribosomal RNA [K01981]
  127989885: 5S ribosomal RNA [K01981]
  127989886: 5S ribosomal RNA [K01981]
  127989887: 5S ribosomal RNA [K01981]
  127989888: 5S ribosomal RNA [K01981]
  127989889: 5S ribosomal RNA [K01981]
  127989890: 5S ribosomal RNA [K01981]
  127989891: 5S ribosomal RNA [K01981]
  127989892: 5S ribosomal RNA [K01981]
  127989893: 5S ribosomal RNA [K01981]
  127989894: 5S ribosomal RNA [K01981]
  127989895: 5S ribosomal RNA [K01981]
  127989896: 5S ribosomal RNA [K01981]
  127989897: 5S ribosomal RNA [K01981]
  127989898: 5S ribosomal RNA [K01981]
  127989899: 5S ribosomal RNA [K01981]
  127989900: 5S ribosomal RNA [K01981]
  127989901: 5S ribosomal RNA [K01981]
  127989902: 5S ribosomal RNA [K01981]
  127989903: 5S ribosomal RNA [K01981]
  127989904: 5S ribosomal RNA [K01981]
  127989905: 5S ribosomal RNA [K01981]
  127989906: 5S ribosomal RNA [K01981]
  127989907: 5S ribosomal RNA [K01981]
  127989908: 5S ribosomal RNA [K01981]
  127989909: 5S ribosomal RNA [K01981]
  127989910: 5S ribosomal RNA [K01981]
  127989911: 5S ribosomal RNA [K01981]
  127989912: 5S ribosomal RNA [K01981]
  127989913: 5S ribosomal RNA [K01981]
  127989914: 5S ribosomal RNA [K01981]
  127989915: 5S ribosomal RNA [K01981]
  127989916: 5S ribosomal RNA [K01981]
  127989917: 5S ribosomal RNA [K01981]
  127989918: 5S ribosomal RNA [K01981]
  127989919: 5S ribosomal RNA [K01981]
  127989920: 5S ribosomal RNA [K01981]
  127989921: 5S ribosomal RNA [K01981]
  127989922: 5S ribosomal RNA [K01981]
  127989923: 5S ribosomal RNA [K01981]
  127989924: 5S ribosomal RNA [K01981]
  127989925: 5S ribosomal RNA [K01981]
  127989926: 5S ribosomal RNA [K01981]
  127989927: 5S ribosomal RNA [K01981]
  127989928: 5S ribosomal RNA [K01981]
  127989929: 5S ribosomal RNA [K01981]
  127989930: 5S ribosomal RNA [K01981]
  127989931: 5S ribosomal RNA [K01981]
  127989932: 5S ribosomal RNA [K01981]
  127989933: 5S ribosomal RNA [K01981]
  127989934: 5S ribosomal RNA [K01981]
  127989935: 5S ribosomal RNA [K01981]
  127989936: 5S ribosomal RNA [K01981]
  127989937: 5S ribosomal RNA [K01981]
  127989938: 5S ribosomal RNA [K01981]
  127989939: 5S ribosomal RNA [K01981]
  127989940: 5S ribosomal RNA [K01981]
  127989941: 5S ribosomal RNA [K01981]
  127989942: 5S ribosomal RNA [K01981]
  127989943: 5S ribosomal RNA [K01981]
  127989944: 5S ribosomal RNA [K01981]
  127989945: 5S ribosomal RNA [K01981]
  127989946: 5S ribosomal RNA [K01981]
  127989947: 5S ribosomal RNA [K01981]
  127989948: 5S ribosomal RNA [K01981]
  127989949: 5S ribosomal RNA [K01981]
  127989951: 5S ribosomal RNA [K01981]
  127989952: 5S ribosomal RNA [K01981]
  127989953: 5S ribosomal RNA [K01981]
  127989954: 5S ribosomal RNA [K01981]
  127989955: 5S ribosomal RNA [K01981]
  127989956: 5S ribosomal RNA [K01981]
  127989957: 5S ribosomal RNA [K01981]
  127989958: 5S ribosomal RNA [K01981]
  127989959: 5S ribosomal RNA [K01981]
  127989960: 5S ribosomal RNA [K01981]
  127989961: 5S ribosomal RNA [K01981]
  127989962: 5S ribosomal RNA [K01981]
  127989963: 5S ribosomal RNA [K01981]
  127989964: 5S ribosomal RNA [K01981]
  127989965: 5S ribosomal RNA [K01981]
  127989966: 5S ribosomal RNA [K01981]
  127989967: 5S ribosomal RNA [K01981]
  127989968: 5S ribosomal RNA [K01981]
  127989969: 5S ribosomal RNA [K01981]
  127989970: 5S ribosomal RNA [K01981]
  127989971: 5S ribosomal RNA [K01981]
  127989972: 5S ribosomal RNA [K01981]
  127989973: 5S ribosomal RNA [K01981]
  127989974: 5S ribosomal RNA [K01981]
  127989975: 5S ribosomal RNA [K01981]
  127989977: 5S ribosomal RNA [K01981]
  127989978: 5S ribosomal RNA [K01981]
  127989979: 5S ribosomal RNA [K01981]
  127989980: 5S ribosomal RNA [K01981]
  127989981: 5S ribosomal RNA [K01981]
  127989982: 5S ribosomal RNA [K01981]
  127989983: 5S ribosomal RNA [K01981]
  127989984: 5S ribosomal RNA [K01981]
  127989985: 5S ribosomal RNA [K01981]
  127989986: 5S ribosomal RNA [K01981]
  127989987: 5S ribosomal RNA [K01981]
  127989988: 5S ribosomal RNA [K01981]
  127989989: 5S ribosomal RNA [K01981]
  127989990: 5S ribosomal RNA [K01981]
  127989991: 5S ribosomal RNA [K01981]
  127989992: 5S ribosomal RNA [K01981]
  127989993: 5S ribosomal RNA [K01981]
  127989994: 5S ribosomal RNA [K01981]
  127989995: 5S ribosomal RNA [K01981]
  127989996: 5S ribosomal RNA [K01981]
  127989998: 5S ribosomal RNA [K01981]
  127989999: 5S ribosomal RNA [K01981]
  127990000: 5S ribosomal RNA [K01981]
  127990001: 5S ribosomal RNA [K01981]
  127990002: 5S ribosomal RNA [K01981]
  127990003: 5S ribosomal RNA [K01981]
  127990004: 5S ribosomal RNA [K01981]
  127990005: 5S ribosomal RNA [K01981]
  127990006: 5S ribosomal RNA [K01981]
  127990007: 5S ribosomal RNA [K01981]
  127990008: 5S ribosomal RNA [K01981]
  127990009: 5S ribosomal RNA [K01981]
  127990010: 5S ribosomal RNA [K01981]
  127990011: 5S ribosomal RNA [K01981]
  127990012: 5S ribosomal RNA [K01981]
  127990014: 5S ribosomal RNA [K01981]
  127990015: 5S ribosomal RNA [K01981]
  127990016: 5S ribosomal RNA [K01981]
  127990017: 5S ribosomal RNA [K01981]
  127990018: 5S ribosomal RNA [K01981]
  127990019: 5S ribosomal RNA [K01981]
  127990020: 5S ribosomal RNA [K01981]
  127990021: 5S ribosomal RNA [K01981]
  127990022: 5S ribosomal RNA [K01981]
  127990023: 5S ribosomal RNA [K01981]
  127990024: 5S ribosomal RNA [K01981]
  127990025: 5S ribosomal RNA [K01981]
  127990026: 5S ribosomal RNA [K01981]
  127990027: 5S ribosomal RNA [K01981]
  127990028: 5S ribosomal RNA [K01981]
  127990029: 5S ribosomal RNA [K01981]
  127990030: 5S ribosomal RNA [K01981]
  127990031: 5S ribosomal RNA [K01981]
  127990032: 5S ribosomal RNA [K01981]
  127990033: 5S ribosomal RNA [K01981]
  127990034: 5S ribosomal RNA [K01981]
  127990035: 5S ribosomal RNA [K01981]
  127990036: 5S ribosomal RNA [K01981]
  127990037: 5S ribosomal RNA [K01981]
  127990038: 5S ribosomal RNA [K01981]
  127990039: 5S ribosomal RNA [K01981]
  127990040: 5S ribosomal RNA [K01981]
  127990041: 5S ribosomal RNA [K01981]
  127990042: 5S ribosomal RNA [K01981]
  127990043: 5S ribosomal RNA [K01981]
  127990044: 5S ribosomal RNA [K01981]
  127990045: 5S ribosomal RNA [K01981]
  127990046: 5S ribosomal RNA [K01981]
  127990047: 5S ribosomal RNA [K01981]
  127990048: 5S ribosomal RNA [K01981]
  127990049: 5S ribosomal RNA [K01981]
  127990050: 5S ribosomal RNA [K01981]
  127990051: 5S ribosomal RNA [K01981]
  127990052: 5S ribosomal RNA [K01981]
  127990053: 5S ribosomal RNA [K01981]
  127990054: 5S ribosomal RNA [K01981]
  127990055: 5S ribosomal RNA [K01981]
  127990056: 5S ribosomal RNA [K01981]
  127990057: 5S ribosomal RNA [K01981]
  127990058: 5S ribosomal RNA [K01981]
  127990059: 5S ribosomal RNA [K01981]
  127990060: 5S ribosomal RNA [K01981]
  127990061: 5S ribosomal RNA [K01981]
  127990062: 5S ribosomal RNA [K01981]
  127990063: 5S ribosomal RNA [K01981]
  127990064: 5S ribosomal RNA [K01981]
  127990065: 5S ribosomal RNA [K01981]
  127990066: 5S ribosomal RNA [K01981]
  127990067: 5S ribosomal RNA [K01981]
  127990068: 5S ribosomal RNA [K01981]
  127990070: 5S ribosomal RNA [K01981]
  127990071: 5S ribosomal RNA [K01981]
  127990072: 5S ribosomal RNA [K01981]
  127990073: 5S ribosomal RNA [K01981]
  127990074: 5S ribosomal RNA [K01981]
  127990075: 5S ribosomal RNA [K01981]
  127990076: 5S ribosomal RNA [K01981]
  127990077: 5S ribosomal RNA [K01981]
  127990078: 5S ribosomal RNA [K01981]
  127990079: 5S ribosomal RNA [K01981]
  127990080: 5S ribosomal RNA [K01981]
  127990081: 5S ribosomal RNA [K01981]
  127990082: 5S ribosomal RNA [K01981]
  127990083: 5S ribosomal RNA [K01981]
  127990084: 5S ribosomal RNA [K01981]
  127990086: 5S ribosomal RNA [K01981]
  127990087: 5S ribosomal RNA [K01981]
  127990088: 5S ribosomal RNA [K01981]
  127990089: 5S ribosomal RNA [K01981]
  127990090: 5S ribosomal RNA [K01981]
  127990091: 5S ribosomal RNA [K01981]
  127990092: 5S ribosomal RNA [K01981]
  127990093: 5S ribosomal RNA [K01981]
  127990094: 5S ribosomal RNA [K01981]
  127990095: 5S ribosomal RNA [K01981]
  127990096: 5S ribosomal RNA [K01981]
  127990097: 5S ribosomal RNA [K01981]
  127990098: 5S ribosomal RNA [K01981]
  127990099: 5S ribosomal RNA [K01981]
  127990100: 5S ribosomal RNA [K01981]
  127990101: 5S ribosomal RNA [K01981]
  127990102: 5S ribosomal RNA [K01981]
  127990103: 5S ribosomal RNA [K01981]
  127990104: 5S ribosomal RNA [K01981]
  127990105: 5S ribosomal RNA [K01981]
  127990106: 5S ribosomal RNA [K01981]
  127990107: 5S ribosomal RNA [K01981]
  127990108: 5S ribosomal RNA [K01981]
  127990109: 5S ribosomal RNA [K01981]
  127990110: 5S ribosomal RNA [K01981]
  127990111: 5S ribosomal RNA [K01981]
  127990112: 5S ribosomal RNA [K01981]
  127990113: 5S ribosomal RNA [K01981]
  127990114: 5S ribosomal RNA [K01981]
  127990115: 5S ribosomal RNA [K01981]
  127990117: 5S ribosomal RNA [K01981]
  127990118: 5S ribosomal RNA [K01981]
  127990119: 5S ribosomal RNA [K01981]
  127990120: 5S ribosomal RNA [K01981]
  127990121: 5S ribosomal RNA [K01981]
  127990122: 5S ribosomal RNA [K01981]
  127990123: 5S ribosomal RNA [K01981]
  127990124: 5S ribosomal RNA [K01981]
  127990125: 5S ribosomal RNA [K01981]
  127990126: 5S ribosomal RNA [K01981]
  127990127: 5S ribosomal RNA [K01981]
  127990128: 5S ribosomal RNA [K01981]
  127990129: 5S ribosomal RNA [K01981]
  127990130: 5S ribosomal RNA [K01981]
  127990131: 5S ribosomal RNA [K01981]
  127990133: 5S ribosomal RNA [K01981]
  127990134: 5S ribosomal RNA [K01981]
  127990135: 5S ribosomal RNA [K01981]
  127990136: 5S ribosomal RNA [K01981]
  127990137: 5S ribosomal RNA [K01981]
  127990138: 5S ribosomal RNA [K01981]
  127990139: 5S ribosomal RNA [K01981]
  127990140: 5S ribosomal RNA [K01981]
  127990141: 5S ribosomal RNA [K01981]
  127990142: 5S ribosomal RNA [K01981]
  127990143: 5S ribosomal RNA [K01981]
  127990144: 5S ribosomal RNA [K01981]
  127990145: 5S ribosomal RNA [K01981]
  127990146: 5S ribosomal RNA [K01981]
  127990147: 5S ribosomal RNA [K01981]
  127990148: 5S ribosomal RNA [K01981]
  127990149: 5S ribosomal RNA [K01981]
  127990150: 5S ribosomal RNA [K01981]
  127990151: 5S ribosomal RNA [K01981]
  127990152: 5S ribosomal RNA [K01981]
  127990154: 5S ribosomal RNA [K01981]
  127990155: 5S ribosomal RNA [K01981]
  127990156: 5S ribosomal RNA [K01981]
  127990157: 5S ribosomal RNA [K01981]
  127990158: 5S ribosomal RNA [K01981]
  127990159: 5S ribosomal RNA [K01981]
  127990160: 5S ribosomal RNA [K01981]
  127990161: 5S ribosomal RNA [K01981]
  127990162: 5S ribosomal RNA [K01981]
  127990163: 5S ribosomal RNA [K01981]
  127990164: 5S ribosomal RNA [K01981]
  127990165: 5S ribosomal RNA [K01981]
  127990166: 5S ribosomal RNA [K01981]
  127990167: 5S ribosomal RNA [K01981]
  127990168: 5S ribosomal RNA [K01981]
  127990169: 5S ribosomal RNA [K01981]
  127990170: 5S ribosomal RNA [K01981]
  127990171: 5S ribosomal RNA [K01981]
  127990172: 5S ribosomal RNA [K01981]
  127990173: 5S ribosomal RNA [K01981]
  127990174: 5S ribosomal RNA [K01981]
  127990175: 5S ribosomal RNA [K01981]
  127990176: 5S ribosomal RNA [K01981]
  127990177: 5S ribosomal RNA [K01981]
  127990178: 5S ribosomal RNA [K01981]
  127990180: 5S ribosomal RNA [K01981]
  127990181: 5S ribosomal RNA [K01981]
  127990182: 5S ribosomal RNA [K01981]
  127990183: 5S ribosomal RNA [K01981]
  127990184: 5S ribosomal RNA [K01981]
  127990185: 5S ribosomal RNA [K01981]
  127990186: 5S ribosomal RNA [K01981]
  127990187: 5S ribosomal RNA [K01981]
  127990188: 5S ribosomal RNA [K01981]
  127990189: 5S ribosomal RNA [K01981]
  127990190: 5S ribosomal RNA [K01981]
  127990191: 5S ribosomal RNA [K01981]
  127990192: 5S ribosomal RNA [K01981]
  127990193: 5S ribosomal RNA [K01981]
  127990194: 5S ribosomal RNA [K01981]
  127990196: 5S ribosomal RNA [K01981]
  127990197: 5S ribosomal RNA [K01981]
  127990198: 5S ribosomal RNA [K01981]
  127990199: 5S ribosomal RNA [K01981]
  127990200: 5S ribosomal RNA [K01981]
  127990201: 5S ribosomal RNA [K01981]
  127990202: 5S ribosomal RNA [K01981]
  127990203: 5S ribosomal RNA [K01981]
  127990204: 5S ribosomal RNA [K01981]
  127990205: 5S ribosomal RNA [K01981]
  127990206: 5S ribosomal RNA [K01981]
  127990207: 5S ribosomal RNA [K01981]
  127990208: 5S ribosomal RNA [K01981]
  127990209: 5S ribosomal RNA [K01981]
  127990210: 5S ribosomal RNA [K01981]
  127990212: 5S ribosomal RNA [K01981]
  127990213: 5S ribosomal RNA [K01981]
  127990214: 5S ribosomal RNA [K01981]
  127990215: 5S ribosomal RNA [K01981]
  127990216: 5S ribosomal RNA [K01981]
  127990217: 5S ribosomal RNA [K01981]
  127990218: 5S ribosomal RNA [K01981]
  127990219: 5S ribosomal RNA [K01981]
  127990220: 5S ribosomal RNA [K01981]
  127990221: 5S ribosomal RNA [K01981]
  127990222: 5S ribosomal RNA [K01981]
  127990223: 5S ribosomal RNA [K01981]
  127990224: 5S ribosomal RNA [K01981]
  127990225: 5S ribosomal RNA [K01981]
  127990226: 5S ribosomal RNA [K01981]
  127990228: 5S ribosomal RNA [K01981]
  127990229: 5S ribosomal RNA [K01981]
  127990230: 5S ribosomal RNA [K01981]
  127990231: 5S ribosomal RNA [K01981]
  127990232: 5S ribosomal RNA [K01981]
  127990233: 5S ribosomal RNA [K01981]
  127990234: 5S ribosomal RNA [K01981]
  127990235: 5S ribosomal RNA [K01981]
  127990236: 5S ribosomal RNA [K01981]
  127990237: 5S ribosomal RNA [K01981]
  127990238: 5S ribosomal RNA [K01981]
  127990239: 5S ribosomal RNA [K01981]
  127990240: 5S ribosomal RNA [K01981]
  127990241: 5S ribosomal RNA [K01981]
  127990242: 5S ribosomal RNA [K01981]
  127990244: 5S ribosomal RNA [K01981]
  127990245: 5S ribosomal RNA [K01981]
  127990246: 5S ribosomal RNA [K01981]
  127990247: 5S ribosomal RNA [K01981]
  127990248: 5S ribosomal RNA [K01981]
  127990249: 5S ribosomal RNA [K01981]
  127990250: 5S ribosomal RNA [K01981]
  127990251: 5S ribosomal RNA [K01981]
  127990252: 5S ribosomal RNA [K01981]
  127990253: 5S ribosomal RNA [K01981]
  127990254: 5S ribosomal RNA [K01981]
  127990255: 5S ribosomal RNA [K01981]
  127990256: 5S ribosomal RNA [K01981]
  127990257: 5S ribosomal RNA [K01981]
  127990258: 5S ribosomal RNA [K01981]
  127990260: 5S ribosomal RNA [K01981]
  127990261: 5S ribosomal RNA [K01981]
  127990262: 5S ribosomal RNA [K01981]
  127990263: 5S ribosomal RNA [K01981]
  127990264: 5S ribosomal RNA [K01981]
  127990265: 5S ribosomal RNA [K01981]
  127990266: 5S ribosomal RNA [K01981]
  127990267: 5S ribosomal RNA [K01981]
  127990268: 5S ribosomal RNA [K01981]
  127990269: 5S ribosomal RNA [K01981]
  127990270: 5S ribosomal RNA [K01981]
  127990271: 5S ribosomal RNA [K01981]
  127990272: 5S ribosomal RNA [K01981]
  127990273: 5S ribosomal RNA [K01981]
  127990274: 5S ribosomal RNA [K01981]
  127990276: 5S ribosomal RNA [K01981]
  127990277: 5S ribosomal RNA [K01981]
  127990278: 5S ribosomal RNA [K01981]
  127990279: 5S ribosomal RNA [K01981]
  127990280: 5S ribosomal RNA [K01981]
  127990281: 5S ribosomal RNA [K01981]
  127990282: 5S ribosomal RNA [K01981]
  127990283: 5S ribosomal RNA [K01981]
  127990284: 5S ribosomal RNA [K01981]
  127990285: 5S ribosomal RNA [K01981]
  127990286: 5S ribosomal RNA [K01981]
  127990287: 5S ribosomal RNA [K01981]
  127990288: 5S ribosomal RNA [K01981]
  127990289: 5S ribosomal RNA [K01981]
  127990290: 5S ribosomal RNA [K01981]
  127990292: 5S ribosomal RNA [K01981]
  127990293: 5S ribosomal RNA [K01981]
  127990294: 5S ribosomal RNA [K01981]
  127990295: 5S ribosomal RNA [K01981]
  127990296: 5S ribosomal RNA [K01981]
  127990297: 5S ribosomal RNA [K01981]
  127990298: 5S ribosomal RNA [K01981]
  127990299: 5S ribosomal RNA [K01981]
  127990300: 5S ribosomal RNA [K01981]
  127990301: 5S ribosomal RNA [K01981]
  127990302: 5S ribosomal RNA [K01981]
  127990303: 5S ribosomal RNA [K01981]
  127990304: 5S ribosomal RNA [K01981]
  127990305: 5S ribosomal RNA [K01981]
  127990306: 5S ribosomal RNA [K01981]
  127990307: 5S ribosomal RNA [K01981]
  127990308: 5S ribosomal RNA [K01981]
  127990309: 5S ribosomal RNA [K01981]
  127990310: 5S ribosomal RNA [K01981]
  127990311: 5S ribosomal RNA [K01981]
  127990312: 5S ribosomal RNA [K01981]
  127990313: 5S ribosomal RNA [K01981]
  127990314: 5S ribosomal RNA [K01981]
  127990315: 5S ribosomal RNA [K01981]
  127990316: 5S ribosomal RNA [K01981]
  127990318: 5S ribosomal RNA [K01981]
  127990319: 5S ribosomal RNA [K01981]
  127990320: 5S ribosomal RNA [K01981]
  127990321: 5S ribosomal RNA [K01981]
  127990322: 5S ribosomal RNA [K01981]
  127990323: 5S ribosomal RNA [K01981]
  127990324: 5S ribosomal RNA [K01981]
  127990325: 5S ribosomal RNA [K01981]
  127990326: 5S ribosomal RNA [K01981]
  127990327: 5S ribosomal RNA [K01981]
  127990328: 5S ribosomal RNA [K01981]
  127990329: 5S ribosomal RNA [K01981]
  127990330: 5S ribosomal RNA [K01981]
  127990331: 5S ribosomal RNA [K01981]
  127990332: 5S ribosomal RNA [K01981]
  127990334: 5S ribosomal RNA [K01981]
  127990335: 5S ribosomal RNA [K01981]
  127990336: 5S ribosomal RNA [K01981]
  127990337: 5S ribosomal RNA [K01981]
  127990338: 5S ribosomal RNA [K01981]
  127990339: 5S ribosomal RNA [K01981]
  127990340: 5S ribosomal RNA [K01981]
  127990341: 5S ribosomal RNA [K01981]
  127990342: 5S ribosomal RNA [K01981]
  127990343: 5S ribosomal RNA [K01981]
  127990344: 5S ribosomal RNA [K01981]
  127990345: 5S ribosomal RNA [K01981]
  127990346: 5S ribosomal RNA [K01981]
  127990347: 5S ribosomal RNA [K01981]
  127990348: 5S ribosomal RNA [K01981]
  127990350: 5S ribosomal RNA [K01981]
  127990351: 5S ribosomal RNA [K01981]
  127990352: 5S ribosomal RNA [K01981]
  127990353: 5S ribosomal RNA [K01981]
  127990354: 5S ribosomal RNA [K01981]
  127990355: 5S ribosomal RNA [K01981]
  127990356: 5S ribosomal RNA [K01981]
  127990357: 5S ribosomal RNA [K01981]
  127990358: 5S ribosomal RNA [K01981]
  127990359: 5S ribosomal RNA [K01981]
  127990360: 5S ribosomal RNA [K01981]
  127990361: 5S ribosomal RNA [K01981]
  127990362: 5S ribosomal RNA [K01981]
  127990363: 5S ribosomal RNA [K01981]
  127990364: 5S ribosomal RNA [K01981]
  127990366: 5S ribosomal RNA [K01981]
  127990367: 5S ribosomal RNA [K01981]
  127990368: 5S ribosomal RNA [K01981]
  127990369: 5S ribosomal RNA [K01981]
  127990370: 5S ribosomal RNA [K01981]
  127990371: 5S ribosomal RNA [K01981]
  127990372: 5S ribosomal RNA [K01981]
  127990373: 5S ribosomal RNA [K01981]
  127990374: 5S ribosomal RNA [K01981]
  127990375: 5S ribosomal RNA [K01981]
  127990376: 5S ribosomal RNA [K01981]
  127990377: 5S ribosomal RNA [K01981]
  127990378: 5S ribosomal RNA [K01981]
  127990379: 5S ribosomal RNA [K01981]
  127990380: 5S ribosomal RNA [K01981]
  127990382: 5S ribosomal RNA [K01981]
  127990383: 5S ribosomal RNA [K01981]
  127990384: 5S ribosomal RNA [K01981]
  127990385: 5S ribosomal RNA [K01981]
  127990386: 5S ribosomal RNA [K01981]
  127990387: 5S ribosomal RNA [K01981]
  127990388: 5S ribosomal RNA [K01981]
  127990389: 5S ribosomal RNA [K01981]
  127990390: 5S ribosomal RNA [K01981]
  127990391: 5S ribosomal RNA [K01981]
  127990392: 5S ribosomal RNA [K01981]
  127990393: 5S ribosomal RNA [K01981]
  127990394: 5S ribosomal RNA [K01981]
  127990395: 5S ribosomal RNA [K01981]
  127990396: 5S ribosomal RNA [K01981]
  127990398: 5S ribosomal RNA [K01981]
  127990399: 5S ribosomal RNA [K01981]
  127990400: 5S ribosomal RNA [K01981]
  127990401: 5S ribosomal RNA [K01981]
  127990402: 5S ribosomal RNA [K01981]
  127990403: 5S ribosomal RNA [K01981]
  127990404: 5S ribosomal RNA [K01981]
  127990405: 5S ribosomal RNA [K01981]
  127990406: 5S ribosomal RNA [K01981]
  127990407: 5S ribosomal RNA [K01981]
  127990409: 5S ribosomal RNA [K01981]
  127990410: 5S ribosomal RNA [K01981]
  127990411: 5S ribosomal RNA [K01981]
  127990412: 5S ribosomal RNA [K01981]
  127990413: 5S ribosomal RNA [K01981]
  127990414: 5S ribosomal RNA [K01981]
  127990415: 5S ribosomal RNA [K01981]
  127990416: 5S ribosomal RNA [K01981]
  127990417: 5S ribosomal RNA [K01981]
  127990418: 5S ribosomal RNA [K01981]
  127990419: 5S ribosomal RNA [K01981]
  127990420: 5S ribosomal RNA [K01981]
  127990421: 5S ribosomal RNA [K01981]
  127990422: 5S ribosomal RNA [K01981]
  127990423: 5S ribosomal RNA [K01981]
  127990425: 5S ribosomal RNA [K01981]
  127990426: 5S ribosomal RNA [K01981]
  127990427: 5S ribosomal RNA [K01981]
  127990428: 5S ribosomal RNA [K01981]
  127990429: 5S ribosomal RNA [K01981]
  127990430: 5S ribosomal RNA [K01981]
  127990431: 5S ribosomal RNA [K01981]
  127990432: 5S ribosomal RNA [K01981]
  127990433: 5S ribosomal RNA [K01981]
  127990434: 5S ribosomal RNA [K01981]
  127990436: 5S ribosomal RNA [K01981]
  127990437: 5S ribosomal RNA [K01981]
  127990438: 5S ribosomal RNA [K01981]
  127990439: 5S ribosomal RNA [K01981]
  127990440: 5S ribosomal RNA [K01981]
  127990441: 5S ribosomal RNA [K01981]
  127990442: 5S ribosomal RNA [K01981]
  127990443: 5S ribosomal RNA [K01981]
  127990444: 5S ribosomal RNA [K01981]
  127990445: 5S ribosomal RNA [K01981]
  127990447: 5S ribosomal RNA [K01981]
  127990448: 5S ribosomal RNA [K01981]
  127990449: 5S ribosomal RNA [K01981]
  127990450: 5S ribosomal RNA [K01981]
  127990451: 5S ribosomal RNA [K01981]
  127990452: 5S ribosomal RNA [K01981]
  127990453: 5S ribosomal RNA [K01981]
  127990454: 5S ribosomal RNA [K01981]
  127990455: 5S ribosomal RNA [K01981]
  127990456: 5S ribosomal RNA [K01981]
  127990457: 5S ribosomal RNA [K01981]
  127990458: 5S ribosomal RNA [K01981]
  127990459: 5S ribosomal RNA [K01981]
  127990460: 5S ribosomal RNA [K01981]
  127990461: 5S ribosomal RNA [K01981]
  127990462: 5S ribosomal RNA [K01981]
  127990463: 5S ribosomal RNA [K01981]
  127990464: 5S ribosomal RNA [K01981]
  127990465: 5S ribosomal RNA [K01981]
  127990466: 5S ribosomal RNA [K01981]
  127990467: 5S ribosomal RNA [K01981]
  127990468: 5S ribosomal RNA [K01981]
  127990469: 5S ribosomal RNA [K01981]
  127990470: 5S ribosomal RNA [K01981]
  127990471: 5S ribosomal RNA [K01981]
  127990472: 5S ribosomal RNA [K01981]
  127990473: 5S ribosomal RNA [K01981]
  127990474: 5S ribosomal RNA [K01981]
  127990475: 5S ribosomal RNA [K01981]
  127990476: 5S ribosomal RNA [K01981]
  127990477: 5S ribosomal RNA [K01981]
  127990478: 5S ribosomal RNA [K01981]
  127990479: 5S ribosomal RNA [K01981]
  127990480: 5S ribosomal RNA [K01981]
  127990481: 5S ribosomal RNA [K01981]
  127990483: 5S ribosomal RNA [K01981]
  127990484: 5S ribosomal RNA [K01981]
  127990485: 5S ribosomal RNA [K01981]
  127990486: 5S ribosomal RNA [K01981]
  127990487: 5S ribosomal RNA [K01981]
  127990488: 5S ribosomal RNA [K01981]
  127990489: 5S ribosomal RNA [K01981]
  127990490: 5S ribosomal RNA [K01981]
  127990491: 5S ribosomal RNA [K01981]
  127990492: 5S ribosomal RNA [K01981]
  127990493: 5S ribosomal RNA [K01981]
  127990494: 5S ribosomal RNA [K01981]
  127990495: 5S ribosomal RNA [K01981]
  127990496: 5S ribosomal RNA [K01981]
  127990497: 5S ribosomal RNA [K01981]
  127990498: 5S ribosomal RNA [K01981]
  127990499: 5S ribosomal RNA [K01981]
  127990500: 5S ribosomal RNA [K01981]
  127990501: 5S ribosomal RNA [K01981]
  127990502: 5S ribosomal RNA [K01981]
  127990503: 5S ribosomal RNA [K01981]
  127990504: 5S ribosomal RNA [K01981]
  127990505: 5S ribosomal RNA [K01981]
  127990506: 5S ribosomal RNA [K01981]
  127990507: 5S ribosomal RNA [K01981]
  127990509: 5S ribosomal RNA [K01981]
  127990510: 5S ribosomal RNA [K01981]
  127990511: 5S ribosomal RNA [K01981]
  127990512: 5S ribosomal RNA [K01981]
  127990513: 5S ribosomal RNA [K01981]
  127990514: 5S ribosomal RNA [K01981]
  127990515: 5S ribosomal RNA [K01981]
  127990516: 5S ribosomal RNA [K01981]
  127990517: 5S ribosomal RNA [K01981]
  127990518: 5S ribosomal RNA [K01981]
  127990519: 5S ribosomal RNA [K01981]
  127990520: 5S ribosomal RNA [K01981]
  127990521: 5S ribosomal RNA [K01981]
  127990522: 5S ribosomal RNA [K01981]
  127990523: 5S ribosomal RNA [K01981]
  127990525: 5S ribosomal RNA [K01981]
  127990526: 5S ribosomal RNA [K01981]
  127990527: 5S ribosomal RNA [K01981]
  127990528: 5S ribosomal RNA [K01981]
  127990529: 5S ribosomal RNA [K01981]
  127990530: 5S ribosomal RNA [K01981]
  127990531: 5S ribosomal RNA [K01981]
  127990532: 5S ribosomal RNA [K01981]
  127990533: 5S ribosomal RNA [K01981]
  127990534: 5S ribosomal RNA [K01981]
  127990535: 5S ribosomal RNA [K01981]
  127990536: 5S ribosomal RNA [K01981]
  127990537: 5S ribosomal RNA [K01981]
  127990538: 5S ribosomal RNA [K01981]
  127990539: 5S ribosomal RNA [K01981]
  127990541: 5S ribosomal RNA [K01981]
  127990542: 5S ribosomal RNA [K01981]
  127990543: 5S ribosomal RNA [K01981]
  127990544: 5S ribosomal RNA [K01981]
  127990545: 5S ribosomal RNA [K01981]
  127990546: 5S ribosomal RNA [K01981]
  127990547: 5S ribosomal RNA [K01981]
  127990548: 5S ribosomal RNA [K01981]
  127990549: 5S ribosomal RNA [K01981]
  127990550: 5S ribosomal RNA [K01981]
  127990551: 5S ribosomal RNA [K01981]
  127990552: 5S ribosomal RNA [K01981]
  127990553: 5S ribosomal RNA [K01981]
  127990554: 5S ribosomal RNA [K01981]
  127990555: 5S ribosomal RNA [K01981]
  127990558: 5S ribosomal RNA [K01981]
  127990559: 5S ribosomal RNA [K01981]
  127990560: 5S ribosomal RNA [K01981]
  127990561: 5S ribosomal RNA [K01981]
  127990562: 5S ribosomal RNA [K01981]
  127990563: 5S ribosomal RNA [K01981]
  127990564: 5S ribosomal RNA [K01981]
  127990565: 5S ribosomal RNA [K01981]
  127990566: 5S ribosomal RNA [K01981]
  127990567: 5S ribosomal RNA [K01981]
  127990568: 5S ribosomal RNA [K01981]
  127990569: 5S ribosomal RNA [K01981]
  127990570: 5S ribosomal RNA [K01981]
  127990571: 5S ribosomal RNA [K01981]
  127990572: 5S ribosomal RNA [K01981]
  127990574: 5S ribosomal RNA [K01981]
  127990575: 5S ribosomal RNA [K01981]
  127990576: 5S ribosomal RNA [K01981]
  127990577: 5S ribosomal RNA [K01981]
  127990578: 5S ribosomal RNA [K01981]
  127990579: 5S ribosomal RNA [K01981]
  127990580: 5S ribosomal RNA [K01981]
  127990581: 5S ribosomal RNA [K01981]
  127990582: 5S ribosomal RNA [K01981]
  127990583: 5S ribosomal RNA [K01981]
  127990584: 5S ribosomal RNA [K01981]
  127990585: 5S ribosomal RNA [K01981]
  127990586: 5S ribosomal RNA [K01981]
  127990587: 5S ribosomal RNA [K01981]
  127990588: 5S ribosomal RNA [K01981]
  127990589: 5S ribosomal RNA [K01981]
  127990590: 5S ribosomal RNA [K01981]
  127990591: 5S ribosomal RNA [K01981]
  127990592: 5S ribosomal RNA [K01981]
  127990593: 5S ribosomal RNA [K01981]
  127990594: 5S ribosomal RNA [K01981]
  127990595: 5S ribosomal RNA [K01981]
  127990596: 5S ribosomal RNA [K01981]
  127990597: 5S ribosomal RNA [K01981]
  127990598: 5S ribosomal RNA [K01981]
  127990600: 5S ribosomal RNA [K01981]
  127990601: 5S ribosomal RNA [K01981]
  127990602: 5S ribosomal RNA [K01981]
  127990603: 5S ribosomal RNA [K01981]
  127990604: 5S ribosomal RNA [K01981]
  127990605: 5S ribosomal RNA [K01981]
  127990606: 5S ribosomal RNA [K01981]
  127990607: 5S ribosomal RNA [K01981]
  127990608: 5S ribosomal RNA [K01981]
  127990609: 5S ribosomal RNA [K01981]
  127990610: 5S ribosomal RNA [K01981]
  127990611: 5S ribosomal RNA [K01981]
  127990612: 5S ribosomal RNA [K01981]
  127990613: 5S ribosomal RNA [K01981]
  127990614: 5S ribosomal RNA [K01981]
  127990616: 5S ribosomal RNA [K01981]
  127990617: 5S ribosomal RNA [K01981]
  127990618: 5S ribosomal RNA [K01981]
  127990619: 5S ribosomal RNA [K01981]
  127990620: 5S ribosomal RNA [K01981]
  127990621: 5S ribosomal RNA [K01981]
  127990622: 5S ribosomal RNA [K01981]
  127990623: 5S ribosomal RNA [K01981]
  127990624: 5S ribosomal RNA [K01981]
  127990625: 5S ribosomal RNA [K01981]
  127990626: 5S ribosomal RNA [K01981]
  127990627: 5S ribosomal RNA [K01981]
  127990628: 5S ribosomal RNA [K01981]
  127990629: 5S ribosomal RNA [K01981]
  127990630: 5S ribosomal RNA [K01981]
  127990631: 5S ribosomal RNA [K01981]
  127990632: 5S ribosomal RNA [K01981]
  127990633: 5S ribosomal RNA [K01981]
  127990634: 5S ribosomal RNA [K01981]
  127990635: 5S ribosomal RNA [K01981]
  127990636: 5S ribosomal RNA [K01981]
  127990637: 5S ribosomal RNA [K01981]
  127990638: 5S ribosomal RNA [K01981]
  127990639: 5S ribosomal RNA [K01981]
  127990640: 5S ribosomal RNA [K01981]
  127990641: 5S ribosomal RNA [K01981]
  127990642: 5S ribosomal RNA [K01981]
  127990643: 5S ribosomal RNA [K01981]
  127990644: 5S ribosomal RNA [K01981]
  127990645: 5S ribosomal RNA [K01981]
  127990646: 5S ribosomal RNA [K01981]
  127990647: 5S ribosomal RNA [K01981]
  127990648: 5S ribosomal RNA [K01981]
  127990649: 5S ribosomal RNA [K01981]
  127990650: 5S ribosomal RNA [K01981]
  127990651: 5S ribosomal RNA [K01981]
  127990652: 5S ribosomal RNA [K01981]
  127990653: 5S ribosomal RNA [K01981]
  127990654: 5S ribosomal RNA [K01981]
  127990655: 5S ribosomal RNA [K01981]
  127990656: 5S ribosomal RNA [K01981]
  127990657: 5S ribosomal RNA [K01981]
  127990658: 5S ribosomal RNA [K01981]
  127990659: 5S ribosomal RNA [K01981]
  127990660: 5S ribosomal RNA [K01981]
  127990661: 5S ribosomal RNA [K01981]
  127990662: 5S ribosomal RNA [K01981]
  127990663: 5S ribosomal RNA [K01981]
  127990664: 5S ribosomal RNA [K01981]
  127990665: 5S ribosomal RNA [K01981]
  127990666: 5S ribosomal RNA [K01981]
  127990667: 5S ribosomal RNA [K01981]
  127990668: 5S ribosomal RNA [K01981]
  127990669: 5S ribosomal RNA [K01981]
  127990670: 5S ribosomal RNA [K01981]
  127990671: 5S ribosomal RNA [K01981]
  127990672: 5S ribosomal RNA [K01981]
  127990673: 5S ribosomal RNA [K01981]
  127990674: 5S ribosomal RNA [K01981]
  127990675: 5S ribosomal RNA [K01981]
  127990676: 5S ribosomal RNA [K01981]
  127990677: 5S ribosomal RNA [K01981]
  127990678: 5S ribosomal RNA [K01981]
  127990679: 5S ribosomal RNA [K01981]
  127990680: 5S ribosomal RNA [K01981]
  127990682: 5S ribosomal RNA [K01981]
  127990683: 5S ribosomal RNA [K01981]
  127990684: 5S ribosomal RNA [K01981]
  127990685: 5S ribosomal RNA [K01981]
  127990686: 5S ribosomal RNA [K01981]
  127990687: 5S ribosomal RNA [K01981]
  127990688: 5S ribosomal RNA [K01981]
  127990689: 5S ribosomal RNA [K01981]
  127990690: 5S ribosomal RNA [K01981]
  127990691: 5S ribosomal RNA [K01981]
  127990692: 5S ribosomal RNA [K01981]
  127990693: 5S ribosomal RNA [K01981]
  127990694: 5S ribosomal RNA [K01981]
  127990695: 5S ribosomal RNA [K01981]
  127990696: 5S ribosomal RNA [K01981]
  127990698: 5S ribosomal RNA [K01981]
  127990699: 5S ribosomal RNA [K01981]
  127990700: 5S ribosomal RNA [K01981]
  127990701: 5S ribosomal RNA [K01981]
  127990702: 5S ribosomal RNA [K01981]
  127990703: 5S ribosomal RNA [K01981]
  127990704: 5S ribosomal RNA [K01981]
  127990705: 5S ribosomal RNA [K01981]
  127990706: 5S ribosomal RNA [K01981]
  127990707: 5S ribosomal RNA [K01981]
  127990708: 5S ribosomal RNA [K01981]
  127990709: 5S ribosomal RNA [K01981]
  127990710: 5S ribosomal RNA [K01981]
  127990711: 5S ribosomal RNA [K01981]
  127990712: 5S ribosomal RNA [K01981]
  127990714: 5S ribosomal RNA [K01981]
  127990715: 5S ribosomal RNA [K01981]
  127990716: 5S ribosomal RNA [K01981]
  127990717: 5S ribosomal RNA [K01981]
  127990718: 5S ribosomal RNA [K01981]
  127990719: 5S ribosomal RNA [K01981]
  127990720: 5S ribosomal RNA [K01981]
  127990721: 5S ribosomal RNA [K01981]
  127990722: 5S ribosomal RNA [K01981]
  127990723: 5S ribosomal RNA [K01981]
  127990724: 5S ribosomal RNA [K01981]
  127990725: 5S ribosomal RNA [K01981]
  127990726: 5S ribosomal RNA [K01981]
  127990727: 5S ribosomal RNA [K01981]
  127990728: 5S ribosomal RNA [K01981]
  127990729: 5S ribosomal RNA [K01981]
  127990730: 5S ribosomal RNA [K01981]
  127990731: 5S ribosomal RNA [K01981]
  127990732: 5S ribosomal RNA [K01981]
  127990733: 5S ribosomal RNA [K01981]
  127990734: 5S ribosomal RNA [K01981]
  127990735: 5S ribosomal RNA [K01981]
  127990736: 5S ribosomal RNA [K01981]
  127990737: 5S ribosomal RNA [K01981]
  127990738: 5S ribosomal RNA [K01981]
  127990739: 5S ribosomal RNA [K01981]
  127990740: 5S ribosomal RNA [K01981]
  127990741: 5S ribosomal RNA [K01981]
  127990742: 5S ribosomal RNA [K01981]
  127990743: 5S ribosomal RNA [K01981]
